One subsystem of EMBL GEMs Aeromonas salmonicida subsp salmonicida A449, a genome-scale metabolic model of Aeromonas salmonicida subsp salmonicida A449: 8 reactions and 5 genes.
The model file names no subsystems; reactions are grouped by the subsystem or pathway that their identifiers have in BiGG, VMH, KEGG or MetaCyc, so a group may be only a fragment of its pathway.

reaction | equation | compartment | EC | gene rule | PMID
D Lysine2 oxoglutarate aminotransferase | 2-Oxoglutarate + D-Lysine <=> D-Glutamate + 6-Amino-2-oxohexanoate | cytosol | - | WP_005313659.1 | -
D Lysinepyruvate aminotransferase | Pyruvate + D-Lysine <=> D-Alanine + 6-Amino-2-oxohexanoate | cytosol | - | WP_005313659.1 | -
Lysine oxygenase | L-Lysine + O2 => CO2 + H+ + H2O + 5-Aminopentanamide | cytosol | 1.13.12.2 | - | -
APENTAMAH | H2O + 5-Aminopentanamide => 5-Aminopentanoate + Ammonia | cytosol | 3.5.1.30 | - | -
5-aminopentanoate:2-oxoglutarate aminotransferase | 2-Oxoglutarate + 5-Aminopentanoate <=> L-Glutamate + 5-Oxopentanoate | cytosol | 2.6.1.48 | WP_005312492.1 | -
Glutarate-semialdehyde:NAD+ oxidoreductase | H2O + NAD+ + 5-Oxopentanoate => 2 H+ + NADH + Glutarate | cytosol | 1.2.1.20 | WP_005312495.1 or cspE [WP_005316548_1] | -
Glutaryl-CoA synthetase | ATP + CoA + Glutarate => ADP + Phosphate + Glutaryl-CoA | cytosol | 6.2.1.6 | sucD [WP_005310908_1] | -
Glutaryl-CoA dehydrogenase (citosol) | FAD + H+ + Glutaryl-CoA => Crotonoyl-CoA + CO2 + FADH2 | cytosol | 1.3.99.7 | - | -

Genes: WP_005312492.1, WP_005313659.1, sucD, WP_005312495.1, cspE

Subsystem: Lysine metabolism